Tetrahydrofolate biosynthesis in Actinomadura logoneensis

Class: Cofactor biosynthesis. Proteins placed by automatic annotation (unreviewed entries).

Sub-pathway: 2-amino-4-hydroxy-6-hydroxymethyl-7,8-dihydropteridine diphosphate from 7,8-dihydroneopterin triphosphate
Step 3 of 4: dihydroneopterin aldolase (EC 4.1.2.25). Genes: folB (DZF91_36630, A0A372J9N7)
  7,8-dihydroneopterin = 6-hydroxymethyl-7,8-dihydropterin + glycolaldehyde [RHEA:10540]
Step 4 of 4: 2-amino-4-hydroxy-6-hydroxymethyldihydropteridine diphosphokinase (EC 2.7.6.3). Genes: folK (DZF91_36625, A0A372J9Q3)
  6-hydroxymethyl-7,8-dihydropterin + ATP = (7,8-dihydropterin-6-yl)methyl diphosphate + AMP + H(+) [RHEA:11412]

Sub-pathway: 7,8-dihydrofolate from 2-amino-4-hydroxy-6-hydroxymethyl-7,8-dihydropteridine diphosphate and 4-aminobenzoate
Step 1 of 2: dihydropteroate synthase (EC 2.5.1.15). Genes: folP (DZF91_36640, A0A372J9X1)
  (7,8-dihydropterin-6-yl)methyl diphosphate + 4-aminobenzoate = 7,8-dihydropteroate + diphosphate [RHEA:19949]

Not placed at a step:
Other members. Genes: DZF91_19210 (A0A372JJ43)
